# Protein homeostasis > proteolysis > metallopeptidase activities > aminopeptidase activities

Organism: Oryza brachyantha
Source: MapMan bin assignment (PLAZA 5.0)

Protein homeostasis > proteolysis > metallopeptidase activities > aminopeptidase activities > M24-class methionyl aminopeptidase (MAP1) (5):
LOC102711738, LOC102718428, OB04G31760, OB07G21660, OB08G16300

Protein homeostasis > proteolysis > metallopeptidase activities > aminopeptidase activities > M24-class methionyl aminopeptidase (MAP2) (1):
OB12G26290

Protein homeostasis > proteolysis > metallopeptidase activities > aminopeptidase activities > M17-class leucyl aminopeptidase (LAP) (2):
OB02G42580, OB12G19120

Protein homeostasis > proteolysis > metallopeptidase activities > aminopeptidase activities > M18-class aspartyl aminopeptidase (DAP) (2):
LOC102711578, LOC102716748

Protein homeostasis > proteolysis > metallopeptidase activities > aminopeptidase activities > M1-class neutral/aromatic-hydroxyl amino acid aminopeptidase (6):
OB09G14820, LOC102705375, OB08G30640, LOC102709866, OB02G17890, LOC102708784

Protein homeostasis > proteolysis > metallopeptidase activities > aminopeptidase activities > M20-class IAA-amino acid hydrolase (8):
- LOC102711339 (IAA-amino acid hydrolase ILR1-like 5)
- LOC102713154 (IAA-amino acid hydrolase ILR1-like 2)
- LOC102720888 (IAA-amino acid hydrolase ILR1-like 6)
- OB01G29320
- OB03G47290
- OB07G16550
- OB07G16560
- OB07G16570

Identifier: 19.4.5.6
Parent bin: Protein homeostasis > proteolysis > metallopeptidase activities
Child terms with annotated genes: Protein homeostasis > proteolysis > metallopeptidase activities > aminopeptidase activities > M24-class methionyl aminopeptidase (MAP1) (5); Protein homeostasis > proteolysis > metallopeptidase activities > aminopeptidase activities > M24-class methionyl aminopeptidase (MAP2) (1); Protein homeostasis > proteolysis > metallopeptidase activities > aminopeptidase activities > M17-class leucyl aminopeptidase (LAP) (2); Protein homeostasis > proteolysis > metallopeptidase activities > aminopeptidase activities > M18-class aspartyl aminopeptidase (DAP) (2); Protein homeostasis > proteolysis > metallopeptidase activities > aminopeptidase activities > M1-class neutral/aromatic-hydroxyl amino acid aminopeptidase (6); Protein homeostasis > proteolysis > metallopeptidase activities > aminopeptidase activities > M20-class IAA-amino acid hydrolase (8)
